# Atrioventricular Septal Defect 3

Organism: Mus musculus
Source: Rat Genome Database disease ontology annotations
Evidence codes: ISO sequence orthology

Genes annotated directly (1):
- Gja1 (gap junction protein, alpha 1): ISO from ClinVar PMID:12457340

Identifier: DOID:9007136
Synonyms: AVSD3
Parent terms: is a atrioventricular septal defect
